EMBL GEMs Thermomonas hydrothermalis DSM 14834: Folate Metabolism
Organism: Thermomonas hydrothermalis DSM 14834
9 reactions and 10 genes.
The model file names no subsystems; reactions are grouped by the subsystem or pathway that their identifiers have in BiGG, VMH, KEGG or MetaCyc, so a group may be only a fragment of its pathway.

reaction | equation | compartment | EC | gene rule | PMID
Alkaline phosphatase  Dihydroneopterin | 2-Amino-4-hydroxy-6-(erythro-1,2,3-trihydroxypropyl)dihydropteridine triphosphate + 3 H2O → Dihydroneopterin + 2 H+ + 3 Phosphate | cytosol | 3.1.3.1 | WP_072754665.1 | -
Folate reductase | NADPH + Folate → 7,8-Dihydrofolate + NADP+ | cytosol | 1.5.1.3 | WP_072756338.1 | -
Glycolaldehyde dehydrogenase | Glycolaldehyde + H2O + NAD+ → Glycolate + 2 H+ + NADH | cytosol | 1.2.1.21 | - | -
Glycine Cleavage System | Glycine + NAD+ + 5,6,7,8-Tetrahydrofolate → CO2 + 5,10-Methylenetetrahydrofolate + NADH + Ammonium | cytosol | 2.1.2.10 | WP_072754669.1 and WP_072755679.1 and WP_072755853.1 and WP_072755854.1 | -
Methylenetetrahydrofolate dehydrogenase (NADP) | 5,10-Methylenetetrahydrofolate + NADP+ ⇌ 5,10-Methenyltetrahydrofolate + NADPH | cytosol | 1.5.1.5 | WP_072755882.1 | -
Methenyltetrahydrofolate cyclohydrolase | H2O + 5,10-Methenyltetrahydrofolate ⇌ 10-Formyltetrahydrofolate + H+ | cytosol | 3.5.4.9 | WP_072755882.1 | -
Tetrahydrofolate aminomethyltransferase | H2O + 5,10-Methenyltetrahydrofolate → 5-Formyltetrahydrofolate + H+ | cytosol | 2.1.2.10 | WP_072754761.1 | -
Aminomethyltransferase | 5-Formyltetrahydrofolate + H+ → H2O + 5,10-Methenyltetrahydrofolate | cytosol | 2.1.2.10 | WP_072755996.1 | -
5 10 methylenetetrahydrofolatereductase  NADPH | 2 H+ + 5,10-Methylenetetrahydrofolate + NADPH → 5-Methyltetrahydrofolate + NADP+ | cytosol | 1.5.1.20 | WP_072755580.1 | -

Genes: WP_072754665.1, WP_072756338.1, WP_072755996.1, WP_072754669.1, WP_072755679.1, WP_072755853.1, WP_072755854.1, WP_072755882.1, WP_072755580.1, WP_072754761.1